Organism: Deinococcus reticulitermitis. Proteins placed by automatic annotation (unreviewed entries).

Member: UDP-glucose--hexose-1-phosphate uridylyltransferase (EC 2.7.7.12). Genes: SAMN04488058_10661 (A0A1H6Y7X3)
  alpha-D-galactose 1-phosphate + UDP-alpha-D-glucose = alpha-D-glucose 1-phosphate + UDP-alpha-D-galactose [RHEA:13989]
Member: UDP-glucose 4-epimerase (EC 5.1.3.2). Genes: SAMN04488058_102210 (A0A1H6UUI0)
  UDP-alpha-D-glucose = UDP-alpha-D-galactose [RHEA:22168]

Pathway: galactose metabolism (carbohydrate metabolism) in Deinococcus reticulitermitis.
